One subsystem of EMBL GEMs Pseudomonas borbori DSM 17834, a genome-scale metabolic model of Pseudomonas borbori DSM 17834: 3 reactions and 2 genes.
The model file names no subsystems; reactions are grouped by the subsystem or pathway that their identifiers have in BiGG, VMH, KEGG or MetaCyc, so a group may be only a fragment of its pathway.

1. D-galactarte transport via proton symport, reversible
   D-Galactarate [extracellular space] + H+ [extracellular space] <=> D-Galactarate [cytosol] + H+ [cytosol]
   Genes: WP_090501386.1

2. D-glucarate transport via proton symport, reversible
   D-Glucarate [extracellular space] + H+ [extracellular space] <=> D-Glucarate [cytosol] + H+ [cytosol]
   Genes: WP_090501386.1

3. 3-phenylpropionate transport via proton symport, reversible
   H+ [extracellular space] + Phenylpropanoate [extracellular space] <=> H+ [cytosol] + Phenylpropanoate [cytosol]
   Genes: WP_090499438.1

Genes: WP_090501386.1, WP_090499438.1

Subsystem: Putative Transporters